Na+-translocating Fd:NADH oxidoreductase in Aureliella helgolandensis Q31a

Genome GCF_007752135.1 (Planctomycetota); 2 of 6 orthologous groups present.

- RnfB, Na+-translocating ferredoxin:NAD+ oxidoreductase RNF, RnfB subunit (COG2878; EC 7.2.1.2): Q31a_RS28135 (WP_145085710.1, 528 aa)
- RnfG, Na+-translocating ferredoxin:NAD+ oxidoreductase RNF, RnfG subunit (COG4659; EC 7.2.1.2): Q31a_RS13785 (WP_145078654.1, 606 aa)
Not found in this genome: RnfA (COG4657), RnfC (COG4656), RnfD (COG4658), RnfE (COG4660)
